One subsystem of EMBL GEMs Prochlorococcus marinus str MIT 9515, a genome-scale metabolic model of Prochlorococcus marinus str MIT 9515: 3 reactions and 2 genes.
The model file names no subsystems; reactions are grouped by the subsystem or pathway that their identifiers have in BiGG, VMH, KEGG or MetaCyc, so a group may be only a fragment of its pathway.

reaction | equation | compartment | EC | gene rule | PMID
Hydroxyacylglutathione hydrolase | H2O + (R)-S-Lactoylglutathione => Reduced glutathione + H+ + D-Lactate | cytosol | 3.1.2.6 | WP_011819937.1 | -
Methylglyoxal synthase | Dihydroxyacetone phosphate => Methylglyoxal + Phosphate | cytosol | 4.2.3.3 | none (spontaneous) | -
L-Lactaldehyde:NADP+ 1-oxidoreductase | H+ + Methylglyoxal + NADPH => L-Lactaldehyde + NADP+ | cytosol | 1.2.1.49 | WP_041710645.1 | -

Subsystem: Methylglyoxal Metabolism